A KEGG organism pathway
Organism: Bacteroides faecis (Prokaryotes > Bacteria > Bacteroidota > Bacteroides)
Projected from a reference pathway through KEGG orthologs, so not all of it need apply to this organism.
Only part of this genome's gene assignments is listed here.

## Reactions
D-Glucose 1-phosphate => dTDP-glucose. dTTP + D-Glucose 1-phosphate <=> Diphosphate + dTDP-glucose (R02328, EC 2.7.7.24). Catalysed by glucose-1-phosphate thymidylyltransferase: rfbA (K6V30_18335), rfbA (K6V30_24525).
dTDP-glucose => dTDP-4-oxo-6-deoxy-D-glucose. dTDP-glucose <=> dTDP-4-oxo-6-deoxy-D-glucose + H2O (R06513, EC 4.2.1.46). Catalysed by dTDP-glucose 4,6-dehydratase: rfbB (K6V30_24520).

The pathway described above: Acarbose and validamycin biosynthesis - Bacteroides faecis
KEGG pathway bfe00525
Class: Metabolism > Biosynthesis of other secondary metabolites
